Photobacterium_phosphoreum_S17_bc13__testmultiplegenomes.RAST.fbamodel (TheMEMOLab/SalmonMicrobialGenomeAtlas_SMGA): Fatty acid elongation
Organism: Photobacterium phosphoreum
14 reactions and 6 genes.
The model file names no subsystems; reactions are grouped by the subsystem or pathway that their identifiers have in BiGG, VMH, KEGG or MetaCyc, so a group may be only a fragment of its pathway.

1. (S)-3-Hydroxyhexadecanoyl-CoA hydro-lyase, EC 4.2.1.17, 4.2.1.74
   (S)-3-Hydroxyhexadecanoyl-CoA <-> H2O + (2E)-Hexadecenoyl-CoA  (cytosol_0)
   Genes: Photobacterium_phosphoreum_S17_bc13__testmultiplegenomes.RAST.CDS.2814 or Photobacterium_phosphoreum_S17_bc13__testmultiplegenomes.RAST.CDS.2002

2. (S)-Hydroxyhexanoyl-CoA:NAD+ oxidoreductase, EC 1.1.1.211, 1.1.1.35
   NAD + (S)-Hydroxyhexanoyl-CoA <-> NADH + H+ + 3-Oxohexanoyl-CoA  (cytosol_0)
   Genes: Photobacterium_phosphoreum_S17_bc13__testmultiplegenomes.RAST.CDS.2002 or Photobacterium_phosphoreum_S17_bc13__testmultiplegenomes.RAST.CDS.2814

3. butanoyl CoA acetyl CoA C butanoyltransferase, EC 2.3.1.16, 2.3.1.9
   Acetyl-CoA + Butyryl-CoA <-> CoA + 3-Oxohexanoyl-CoA  (cytosol_0)
   Genes: (Photobacterium_phosphoreum_S17_bc13__testmultiplegenomes.RAST.CDS.2003 or Photobacterium_phosphoreum_S17_bc13__testmultiplegenomes.RAST.CDS.4336 or Photobacterium_phosphoreum_S17_bc13__testmultiplegenomes.RAST.CDS.2813) or Photobacterium_phosphoreum_S17_bc13__testmultiplegenomes.RAST.CDS.4336

4. (S)-Hydroxyhexanoyl-CoA hydro-lyase, EC 4.2.1.-, 4.2.1.17, 4.2.1.74
   (S)-Hydroxyhexanoyl-CoA <-> H2O + (2E)-Hexenoyl-CoA  (cytosol_0)
   Genes: Photobacterium_phosphoreum_S17_bc13__testmultiplegenomes.RAST.CDS.2814 or Photobacterium_phosphoreum_S17_bc13__testmultiplegenomes.RAST.CDS.2002

5. Hexanoyl-CoA:acetyl-CoA C-acyltransferase, EC 2.3.1.16
   Acetyl-CoA + Hexanoyl-CoA <-> CoA + 3-Oxooctanoyl-CoA  (cytosol_0)
   Genes: Photobacterium_phosphoreum_S17_bc13__testmultiplegenomes.RAST.CDS.4336 or Photobacterium_phosphoreum_S17_bc13__testmultiplegenomes.RAST.CDS.2003 or Photobacterium_phosphoreum_S17_bc13__testmultiplegenomes.RAST.CDS.2813

6. (S)-Hydroxydecanoyl-CoA hydro-lyase, EC 4.2.1.17, 4.2.1.74
   (S)-Hydroxydecanoyl-CoA <-> H2O + (2E)-Decenoyl-CoA  (cytosol_0)
   Genes: Photobacterium_phosphoreum_S17_bc13__testmultiplegenomes.RAST.CDS.2814 or Photobacterium_phosphoreum_S17_bc13__testmultiplegenomes.RAST.CDS.2002

7. (S)-3-Hydroxydodecanoyl-CoA hydro-lyase, EC 4.2.1.17, 4.2.1.74
   (S)-3-Hydroxydodecanoyl-CoA <-> H2O + (2E)-Dodecenoyl-CoA  (cytosol_0)
   Genes: Photobacterium_phosphoreum_S17_bc13__testmultiplegenomes.RAST.CDS.2002 or Photobacterium_phosphoreum_S17_bc13__testmultiplegenomes.RAST.CDS.2814

8. Octanoyl-CoA:acetyl-CoA C-acyltransferase, EC 2.3.1.16
   Acetyl-CoA + Octanoyl-CoA <-> CoA + 3-Oxodecanoyl-CoA  (cytosol_0)
   Genes: (Photobacterium_phosphoreum_S17_bc13__testmultiplegenomes.RAST.CDS.4336 or Photobacterium_phosphoreum_S17_bc13__testmultiplegenomes.RAST.CDS.2003 or Photobacterium_phosphoreum_S17_bc13__testmultiplegenomes.RAST.CDS.2813) or (Photobacterium_phosphoreum_S17_bc13__testmultiplegenomes.RAST.CDS.2813 or Photobacterium_phosphoreum_S17_bc13__testmultiplegenomes.RAST.CDS.2003 or Photobacterium_phosphoreum_S17_bc13__testmultiplegenomes.RAST.CDS.4336)

9. myristoyl-CoA:acetylCoA C-myristoyltransferase, EC 2.3.1.155, 2.3.1.16
   Acetyl-CoA + Myristoyl-CoA <-> CoA + 3-Oxopalmitoyl-CoA  (cytosol_0)
   Genes: Photobacterium_phosphoreum_S17_bc13__testmultiplegenomes.RAST.CDS.4336 or Photobacterium_phosphoreum_S17_bc13__testmultiplegenomes.RAST.CDS.2003 or Photobacterium_phosphoreum_S17_bc13__testmultiplegenomes.RAST.CDS.2813

10. (S)-Hydroxyoctanoyl-CoA hydro-lyase, EC 4.2.1.17, 4.2.1.74
   (S)-Hydroxyoctanoyl-CoA <-> H2O + (2E)-Octenoyl-CoA  (cytosol_0)
   Genes: Photobacterium_phosphoreum_S17_bc13__testmultiplegenomes.RAST.CDS.2002 or Photobacterium_phosphoreum_S17_bc13__testmultiplegenomes.RAST.CDS.2814

11. Decanoyl-CoA:acetyl-CoA C-acyltransferase, EC 2.3.1.16
   Acetyl-CoA + Decanoyl-CoA <-> CoA + 3-Oxododecanoyl-CoA  (cytosol_0)
   Genes: (Photobacterium_phosphoreum_S17_bc13__testmultiplegenomes.RAST.CDS.4336 or Photobacterium_phosphoreum_S17_bc13__testmultiplegenomes.RAST.CDS.2003 or Photobacterium_phosphoreum_S17_bc13__testmultiplegenomes.RAST.CDS.2813) or (Photobacterium_phosphoreum_S17_bc13__testmultiplegenomes.RAST.CDS.2003 or Photobacterium_phosphoreum_S17_bc13__testmultiplegenomes.RAST.CDS.4336 or Photobacterium_phosphoreum_S17_bc13__testmultiplegenomes.RAST.CDS.2813)

12. Palmitoyl-CoA hydrolase, EC 3.1.2.2, 3.1.2.22
   H2O + Palmitoyl-CoA -> CoA + H+ + Palmitate  (cytosol_0)
   Genes: Photobacterium_phosphoreum_S17_bc13__testmultiplegenomes.RAST.CDS.2828

13. (S)-3-Hydroxytetradecanoyl-CoA hydro-lyase, EC 4.2.1.17, 4.2.1.74
   (S)-3-Hydroxytetradecanoyl-CoA <-> H2O + (2E)-Tetradecenoyl-CoA  (cytosol_0)
   Genes: Photobacterium_phosphoreum_S17_bc13__testmultiplegenomes.RAST.CDS.2002 or Photobacterium_phosphoreum_S17_bc13__testmultiplegenomes.RAST.CDS.2814

14. Lauroyl-CoA:acetyl-CoA C-acyltransferase, EC 2.3.1.16
   Acetyl-CoA + Lauroyl-CoA <-> CoA + 3-Oxotetradecanoyl-CoA  (cytosol_0)
   Genes: (Photobacterium_phosphoreum_S17_bc13__testmultiplegenomes.RAST.CDS.2813 or Photobacterium_phosphoreum_S17_bc13__testmultiplegenomes.RAST.CDS.4336 or Photobacterium_phosphoreum_S17_bc13__testmultiplegenomes.RAST.CDS.2003) or (Photobacterium_phosphoreum_S17_bc13__testmultiplegenomes.RAST.CDS.2813 or Photobacterium_phosphoreum_S17_bc13__testmultiplegenomes.RAST.CDS.2003 or Photobacterium_phosphoreum_S17_bc13__testmultiplegenomes.RAST.CDS.4336)